A KEGG organism pathway
Organism: Sphingopyxis sp. J-6 (Prokaryotes > Bacteria > Alphaproteobacteria > Sphingopyxis)
Derived from the reference map by orthology, which does not show that the pathway is active here.

Reactions
Cyclohexane-1-carboxylate => trans-4-Hydroxycyclohexanecarboxylate. Cyclohexane-1-carboxylate + 2 Reduced ferredoxin + Oxygen + 2 H+ <=> trans-4-Hydroxycyclohexanecarboxylate + 2 Oxidized ferredoxin + H2O (R13327, EC 1.14.15.40). Catalysed by 3-phenylpropionate/trans-cinnamate dioxygenase ferredoxin reductase component: V6U71_14640; ferredoxin, 2Fe-2S: V6U71_02895, V6U71_13925.
2-Hydroxy-2,4-pentadienoate => 4-Hydroxy-2-oxopentanoate. 2-Hydroxy-2,4-pentadienoate + H2O <=> 4-Hydroxy-2-oxopentanoate (R02601, EC 4.2.1.80). Catalysed by 2-keto-4-pentenoate hydratase: V6U71_00775, V6U71_19270.
4-Hydroxy-2-oxopentanoate => Acetaldehyde + Pyruvate. Acetaldehyde + Pyruvate <=> 4-Hydroxy-2-oxopentanoate (R00750, EC 4.1.3.39). Catalysed by 4-hydroxy 2-oxovalerate aldolase: dmpG (V6U71_00785).
Acetaldehyde <=> Acetyl-CoA. Acetaldehyde + CoA + NAD+ <=> Acetyl-CoA + NADH + H+ (R00228, EC 1.2.1.10). Catalysed by acetaldehyde dehydrogenase: V6U71_00780.
2-Hydroxymuconate semialdehyde => 2-Hydroxymuconate. 2-Hydroxymuconate semialdehyde + NAD+ + H2O <=> 2-Hydroxymuconate + NADH + H+ (R02762, EC 1.2.1.85). Catalysed by aminomuconate-semialdehyde/2-hydroxymuconate-6-semialdehyde dehydrogenase: V6U71_00755.
2-Hydroxymuconate <=> gamma-Oxalocrotonate (R03966, EC 5.3.2.6). Catalysed by 4-oxalocrotonate tautomerase: V6U71_21760.
gamma-Oxalocrotonate => 2-Hydroxy-2,4-pentadienoate. gamma-Oxalocrotonate <=> 2-Hydroxy-2,4-pentadienoate + CO2 (R02602, EC 4.1.1.77). Catalysed by 2-oxo-3-hexenedioate decarboxylase: V6U71_00760.
3-Oxoadipyl-CoA => Succinyl-CoA + Acetyl-CoA. Succinyl-CoA + Acetyl-CoA <=> CoA + 3-Oxoadipyl-CoA (R00829, EC 2.3.1.16). Catalysed by acetyl-CoA acyltransferase: V6U71_00490, V6U71_01170, V6U71_05025.
2-Carboxy-2,5-dihydro-5-oxofuran-2-acetate <=> 2-Oxo-2,3-dihydrofuran-5-acetate. 2-Carboxy-2,5-dihydro-5-oxofuran-2-acetate <=> 2-Oxo-2,3-dihydrofuran-5-acetate + CO2 (R03470, EC 4.1.1.44). Catalysed by 4-carboxymuconolactone decarboxylase: V6U71_12845.
Pimeloyl-CoA => 6-Carboxyhex-2-enoyl-CoA. Pimeloyl-CoA + NAD+ <=> 6-Carboxyhex-2-enoyl-CoA + NADH + H+ (R05311, EC 1.3.1.62). Catalysed by pimeloyl-CoA dehydrogenase large subunit: V6U71_10050; pimeloyl-CoA dehydrogenase small subunit: V6U71_10045.
3-Hydroxypimeloyl-CoA => 3-Oxopimeloyl-CoA. 3-Hydroxypimeloyl-CoA + NAD+ <=> 3-Oxopimeloyl-CoA + NADH + H+ (R05305, EC 1.1.1.35). Catalysed by 3-hydroxyacyl-CoA dehydrogenase: V6U71_19190.
3-Oxopimeloyl-CoA => Glutaryl-CoA. 3-Oxopimeloyl-CoA + CoA <=> Glutaryl-CoA + Acetyl-CoA (R05586, EC 2.3.1.16). Catalysed by acetyl-CoA acyltransferase: V6U71_00490, V6U71_01170, V6U71_05025.
Glutaryl-CoA => Crotonoyl-CoA. Glutaryl-CoA + Electron-transferring flavoprotein <=> Crotonoyl-CoA + Reduced electron-transferring flavoprotein + CO2 (R02488, EC 1.3.8.6). Catalysed by glutaryl-CoA dehydrogenase: V6U71_03535, V6U71_03730, V6U71_19810.
Crotonoyl-CoA => (S)-3-Hydroxybutanoyl-CoA. (S)-3-Hydroxybutanoyl-CoA <=> Crotonoyl-CoA + H2O (R03026, EC 4.2.1.17). Catalysed by enoyl-CoA hydratase: V6U71_19210.
(S)-3-Hydroxybutanoyl-CoA => Acetoacetyl-CoA. (S)-3-Hydroxybutanoyl-CoA + NADP+ <=> Acetoacetyl-CoA + NADPH + H+ (R01976, EC 1.1.1.157). Catalysed by 3-hydroxybutyryl-CoA dehydrogenase: V6U71_05050, V6U71_05120, V6U71_19080.
Acetoacetyl-CoA => Acetyl-CoA. 2 Acetyl-CoA <=> CoA + Acetoacetyl-CoA (R00238, EC 2.3.1.16, 2.3.1.9). Catalysed by acetyl-CoA C-acetyltransferase: V6U71_02185, V6U71_02330, V6U71_02465, V6U71_02960, V6U71_03905, V6U71_03955, bktB (V6U71_04925), V6U71_06420, V6U71_06425, V6U71_08210, V6U71_09110; acetyl-CoA acyltransferase: V6U71_00490, V6U71_01170, V6U71_05025.

Name of this pathway: Benzoate degradation - Sphingopyxis sp. J-6
KEGG pathway spjj00362
Class: Metabolism > Xenobiotics biodegradation and metabolism
